Organism: Allium sativum
Source: MapMan bin assignment (PLAZA 5.0)

Genes assigned to this bin (29):
Asa0G02535, Asa2G00230, Asa2G00963, Asa2G05051, Asa2G06016, Asa3G01183, Asa3G01681, Asa4G01036, Asa4G01631, Asa4G03108, Asa5G02615, Asa5G03443, Asa6G00931, Asa6G02049, Asa6G04464, Asa7G04862, Asa7G06995, Asa8G02548, Asa8G02969, Asa8G02990, Asa8G03089, Asa8G04072, Asa8G04095, Asa8G04106, Asa8G04107,
Asa8G04108, Asa8G04111, Asa8G04128, Asa8G04129

MapMan bin: RNA biosynthesis > transcriptional regulation > B3  transcription factor superfamily > transcription factor (ARF)
Identifier: 15.5.5.1
Parent bin: RNA biosynthesis > transcriptional regulation > B3  transcription factor superfamily
